# Photosynthesis > photophosphorylation > photosystem I > LHC-I complex > component LHCa1

Organism: Populus trichocarpa
Source: MapMan bin assignment (PLAZA 5.0)

Genes assigned to this bin (2):
- LOC7457873 (chlorophyll a-b binding protein 6, chloroplastic)
- LOC7458654 (chlorophyll a-b binding protein 6, chloroplastic)

Identifier: 1.1.4.1.1
Parent bin: Photosynthesis > photophosphorylation > photosystem I > LHC-I complex
